Organism: Planococcus koreensis. Proteins placed by automatic annotation (unreviewed entries).

Sub-pathway: phosphatidylethanolamine from CDP-diacylglycerol
Step 2 of 2: phosphatidylserine decarboxylase (EC 4.1.1.65). Genes: psd (HNQ44_002220, A0A7W8FU68)
  a 1,2-diacyl-sn-glycero-3-phospho-L-serine + H(+) = a 1,2-diacyl-sn-glycero-3-phosphoethanolamine + CO2 [RHEA:20828]

Pathway: phosphatidylethanolamine biosynthesis (phospholipid metabolism) in Planococcus koreensis.
